Organism: Eragrostis curvula
Source: MapMan bin assignment (PLAZA 5.0)

Genes assigned to this bin (3):
- EJB05_19333
- EJB05_19358
- EJB05_45987

MapMan bin: Protein homeostasis > ubiquitin-proteasome system > 26S proteasome > 19S regulatory particle > ATPase components > regulatory component RPT5
Identifier: 19.2.5.2.1.5
Parent bin: Protein homeostasis > ubiquitin-proteasome system > 26S proteasome > 19S regulatory particle > ATPase components
